One subsystem of AGORA2 Cutibacterium acnes HL037PA2, a genome-scale metabolic model of Cutibacterium acnes HL037PA2, version 2.01: 16 reactions and 19 genes.

reaction | equation | compartment | EC | gene rule | PMID
aspartate kinase, irreversible | L-aspartate + ATP => 4-Phospho-L-aspartate + ADP | cytosol | - | 765123.3.1395.peg | -
aspartate-semialdehyde dehydrogenase | L-Aspartate 4-semialdehyde + NADP+ + phosphate <=> 4-Phospho-L-aspartate + H+ + NADPH | cytosol | 1.2.1.11 | 765123.3.2208_2.peg | -
homoserine dehydrogenase (NADH) | L-homoserine + NAD+ <=> L-Aspartate 4-semialdehyde + H+ + NADH | cytosol | 1.1.1.3 | 765123.3.185.peg | -
homoserine dehydrogenase (NADPH) | L-homoserine + NADP+ <=> L-Aspartate 4-semialdehyde + H+ + NADPH | cytosol | 1.1.1.3 | 765123.3.185.peg | -
homoserine kinase | ATP + L-homoserine => ADP + H+ + O-phosphonato-L-homoserine(2-) | cytosol | 2.7.1.39 | 765123.3.187_6.peg | -
Threonine Synthase | H2O + O-phosphonato-L-homoserine(2-) => phosphate + L-threonine | cytosol | 4.2.3.1 | 765123.3.186.peg | -
L-threonine dehydrogenase | NAD+ + L-threonine => L-2-amino-3-oxobutanoic acid + H+ + NADH | cytosol | 1.1.1.103 | 765123.3.2126.peg | -
glycine C-acetyltransferase | Acetyl-CoA + Glycine <=> L-2-amino-3-oxobutanoic acid + CoA | cytosol | 2.3.1.29 | 765123.3.2125_4.peg | -
L-Threonine Deaminase | L-threonine => 2-Oxobutanoate + Ammonium | cytosol | 4.3.1.19 | 765123.3.2196_3.peg | -
3-Phospho-D-glycerateNAD+ 2-oxidoreductase | 3-Phospho-D-glycerate + NAD+ <=> 3-phosphonatooxypyruvate(3-) + H+ + NADH | cytosol | 1.1.1.95 | 765123.3.1271.peg or 765123.3.167.peg or 765123.3.2151.peg | -
Phosphoserine Transaminase | 3-phosphonatooxypyruvate(3-) + L-glutamate => 2-Oxoglutarate + O-Phospho-L-serine | cytosol | 2.6.1.52 | 765123.3.2031_2.peg | -
Phosphoserine Phosphatase (L-Serine) | H2O + O-Phospho-L-serine => phosphate + L-serine | cytosol | 3.1.3.3 | 765123.3.1496_4.peg | -
Glycine Hydroxymethyltransferase, Reversible | L-serine + 5,6,7,8-Tetrahydrofolate <=> Glycine + H2O + 5,10-Methylenetetrahydrofolate | cytosol | 2.1.2.1 | 765123.3.2159.peg | -
glycine-cleavage complex | Glycine + H+ + Lipoylprotein => S-Aminomethyldihydrolipoylprotein + CO2 | cytosol | 1.4.4.2 | HMPREF9621_RS03525 | -
glycine cleavage complex | S-Aminomethyldihydrolipoylprotein + 5,6,7,8-Tetrahydrofolate => Dihydrolipolprotein + 5,10-Methylenetetrahydrofolate + Ammonium | cytosol | 2.1.2.10 | HMPREF9621_RS03515 and (HMPREF9621_RS03520 or HMPREF9621_RS01810) | -
glycine-cleavage complex | Dihydrolipolprotein + NAD+ => H+ + Lipoylprotein + NADH | cytosol | 1.8.1.4 | HMPREF9621_RS08490 or ((HMPREF9621_RS01810 or HMPREF9621_RS03520) and HMPREF9621_RS03525) or (unknown gene and (HMPREF9621_RS01810 or HMPREF9621_RS03520) and unknown gene) | -

Genes: 765123.3.2208_2.peg, 765123.3.1395.peg, HMPREF9621_RS03525, HMPREF9621_RS03515, HMPREF9621_RS03520, HMPREF9621_RS01810, HMPREF9621_RS08490, 765123.3.2159.peg, 765123.3.2125_4.peg, 765123.3.185.peg, 765123.3.187_6.peg, 765123.3.1271.peg, 765123.3.167.peg, 765123.3.2151.peg, 765123.3.2031_2.peg, 765123.3.1496_4.peg, 765123.3.2126.peg, 765123.3.2196_3.peg, 765123.3.186.peg

Subsystem: Glycine, serine, alanine, and threonine metabolism